5-methoxycarbonylmethyl-2-thiouridine-tRNA biosynthesis in Bicyclus anynana

Class: tRNA modification. Proteins placed by automatic annotation (unreviewed entries).

Member: tRNA carboxymethyluridine synthase (EC 2.3.1.311). Genes: LOC112053510 (A0A6J1NPA1)
  uridine(34) in tRNA + acetyl-CoA + S-adenosyl-L-methionine + H2O = 5-(carboxymethyl)uridine(34) in tRNA + 5'-deoxyadenosine + L-methionine + CoA + 2 H(+) [RHEA:61020]
Other members. Genes: LOC112046879 (A0A6J1MUW6), LOC112046171 (A0A6J1MZY5), LOC112049920 (A0A6J1N7N7), LOC112052063 (A0A6J1NPC2), LOC112054033 (A0A6J1P0J0), LOC112056344 (A0A6J1P4F2)
